Pyruvate fermentation to lactate in Heligmosomoides polygyrus

Class: Fermentation. Proteins placed by automatic annotation (unreviewed entries).

Other members. Genes: A0A183FXA4
